GMP biosynthesis in Weissella muntiaci

Class: Purine metabolism. Proteins placed by automatic annotation (unreviewed entries).

Sub-pathway: GMP from XMP (L-Gln route)
Step 1 of 1: GMP synthase (glutamine-hydrolyzing) (EC 6.3.5.2). Genes: guaA (ESZ50_07270, A0A6C2C501)
  XMP + L-glutamine + ATP + H2O = GMP + L-glutamate + AMP + diphosphate + 2 H(+) [RHEA:11680]
